# Photosynthesis > photophosphorylation > photosystem II > photosynthetic acclimation > regulatory phosphorylation > protein kinase (STN7)

Organism: Oryza sativa ssp. indica
Source: MapMan bin assignment (PLAZA 5.0)

Genes assigned to this bin (1):
- OsR498G0511289600.01

Identifier: 1.1.1.5.1.1
Parent bin: Photosynthesis > photophosphorylation > photosystem II > photosynthetic acclimation > regulatory phosphorylation
